Organism: Gossypium hirsutum
Source: MapMan bin assignment (PLAZA 5.0)

Genes assigned to this bin (2):
- Gohir.A13G112600
- Gohir.D13G115500

MapMan bin: Photosynthesis > photophosphorylation > photosystem II > photosynthetic acclimation > non-photochemical quenching (NPQ) > qH-type antenna quenching > NPQ-regulatory protein (SOQ1)
Identifier: 1.1.1.5.3.2.2
Parent bin: Photosynthesis > photophosphorylation > photosystem II > photosynthetic acclimation > non-photochemical quenching (NPQ) > qH-type antenna quenching
